Riboflavin biosynthesis in Ferroplasma acidarmanus Fer1

Class: Cofactor biosynthesis. Proteins placed by automatic annotation (unreviewed entries).

Sub-pathway: 2-hydroxy-3-oxobutyl phosphate from D-ribulose 5-phosphate
Step 1 of 1: 3,4-dihydroxy-2-butanone-4-phosphate synthase (EC 4.1.99.12). Genes: FACI_IFERC00001G0278 (S0ALS1)
  D-ribulose 5-phosphate = (2S)-2-hydroxy-3-oxobutyl phosphate + formate + H(+) [RHEA:18457]

Sub-pathway: 5-amino-6-(D-ribitylamino)uracil from GTP
Step 1 of 4: GTP cyclohydrolase II (EC 3.5.4.25). Genes: ribA (FACI_IFERC00001G0301, S0AMT8)
  GTP + 4 H2O = 2,5-diamino-6-hydroxy-4-(5-phosphoribosylamino)-pyrimidine + formate + 2 phosphate + 3 H(+) [RHEA:23704]

Sub-pathway: riboflavin from 2-hydroxy-3-oxobutyl phosphate and 5-amino-6-(D-ribitylamino)uracil
Step 1 of 2: 6,7-dimethyl-8-ribityllumazine synthase (EC 2.5.1.78). Genes: ribH (FACI_IFERC00001G0280, S0AQE9)
  (2S)-2-hydroxy-3-oxobutyl phosphate + 5-amino-6-(D-ribitylamino)uracil = 6,7-dimethyl-8-(1-D-ribityl)lumazine + phosphate + 2 H2O + H(+) [RHEA:26152]
Step 2 of 2: riboflavin synthase (EC 2.5.1.9). Genes: FACI_IFERC00001G0279 (S0APZ1)
  2 6,7-dimethyl-8-(1-D-ribityl)lumazine + H(+) = 5-amino-6-(D-ribitylamino)uracil + riboflavin [RHEA:20772]
